One subsystem of Hypericibacter-adhaerens (paromita98/RECONSTRUCTION-OF-GENOME-SCALE-METABOLIC-MODEL), a genome-scale metabolic model of Hypericibacter adhaerens: 10 reactions and 14 genes.

1. L-Serine hydro-lyase (adding homocysteine), EC 4.2.1.22, 4.2.1.21
   L-Serine + Homocysteine ⇌ H2O + Cystathionine  (cytosol)
   Genes: NZ_CP042582_1_2003125_2001788

2. L-cystathionine cysteine-lyase (deaminating; 2-oxobutanoate-forming), EC 4.4.1.1, 4.2.1.15
   H2O + Cystathionine → NH3 + 2-Oxobutyrate + L-Cysteine  (cytosol)
   Genes: NZ_CP042582_1_2001682_2000567 or NZ_CP042582_1_2053020_2051755 or NZ_CP042582_1_2345507_2344350 or NZ_CP042582_1_3045948_3047219 or NZ_CP042582_1_3414638_3413553 or NZ_CP042582_1_4412804_4411545 or NZ_CP042582_1_4787414_4786149 or NZ_CP042582_1_4916382_4915231

3. L-Cysteine hydrogen-sulfide-lyase (deaminating; pyruvate-forming), EC 4.4.1.1, 4.2.1.15
   H2O + L-Cysteine → H+ + Pyruvate + NH3 + H2S  (cytosol)
   Genes: NZ_CP042582_1_2001682_2000567 or NZ_CP042582_1_2053020_2051755 or NZ_CP042582_1_2345507_2344350 or NZ_CP042582_1_3045948_3047219 or NZ_CP042582_1_3414638_3413553 or NZ_CP042582_1_4412804_4411545 or NZ_CP042582_1_4787414_4786149 or NZ_CP042582_1_4916382_4915231

4. L-Cystine L-Cysteine-lyase (deaminating), EC 4.4.1.1, 4.2.1.15
   H2O + L-Cystine ⇌ Pyruvate + NH3 + Thiocysteine  (cytosol)
   Genes: NZ_CP042582_1_2001682_2000567 or NZ_CP042582_1_2053020_2051755 or NZ_CP042582_1_2345507_2344350 or NZ_CP042582_1_3045948_3047219 or NZ_CP042582_1_3414638_3413553 or NZ_CP042582_1_4412804_4411545 or NZ_CP042582_1_4787414_4786149 or NZ_CP042582_1_4916382_4915231

5. L-serine hydro-lyase (adding hydrogen sulfide, L-cysteine-forming), EC 4.2.1.22, 4.2.1.21
   H+ + L-Serine + H2S ⇌ H2O + L-Cysteine  (cytosol)
   Genes: NZ_CP042582_1_2003125_2001788

6. Selenomethionine methanethiol-lyase (deaminating), EC 4.4.1.11
   H2O + Selenomethionine ⇌ NH3 + 2-Oxobutyrate + Methaneselenol  (cytosol)
   Genes: NZ_CP042582_1_2001682_2000567 or NZ_CP042582_1_2053017_2051752 or NZ_CP042582_1_2345528_2344353 or NZ_CP042582_1_3045948_3047219 or NZ_CP042582_1_3414638_3413553 or NZ_CP042582_1_4412798_4411539 or NZ_CP042582_1_4787369_4786146 or NZ_CP042582_1_4916382_4915234

7. Selenocystathionine Lysteine-lyase (deaminating), EC 4.4.1.1, 4.2.1.15
   H2O + Selenocystathionine ⇌ NH3 + 2-Oxobutyrate + Selenocysteine  (cytosol)
   Genes: NZ_CP042582_1_2001682_2000567 or NZ_CP042582_1_2053020_2051755 or NZ_CP042582_1_2345507_2344350 or NZ_CP042582_1_3045948_3047219 or NZ_CP042582_1_3414638_3413553 or NZ_CP042582_1_4412804_4411545 or NZ_CP042582_1_4787414_4786149 or NZ_CP042582_1_4916382_4915231

8. L-Serine hydro-lyase (adding homocysteine), EC 4.2.1.22, 4.2.1.21
   L-Serine + Selenohomocysteine ⇌ H2O + Selenocystathionine  (cytosol)
   Genes: NZ_CP042582_1_2003125_2001788

9. 2-Aminobut-2-enoate aminohydrolase (spontaneous), EC 4.4.1.2
   H2O + 2-Aminobut-2-enoate → NH3 + 2-Oxobutyrate  (cytosol)
   Genes: NZ_CP042582_1_2001682_2000567 or NZ_CP042582_1_2053017_2051752 or NZ_CP042582_1_2345528_2344353 or NZ_CP042582_1_3045948_3047219 or NZ_CP042582_1_3414638_3413553 or NZ_CP042582_1_4412798_4411539 or NZ_CP042582_1_4787369_4786146 or NZ_CP042582_1_4916382_4915234

10. L-serine hydro-lyase (adding homocysteine; L-cystathionine-forming), EC 4.2.1.22, 4.2.1.21
   L-Serine + Homocysteine ⇌ H2O + (2R)-2-azaniumyl-4-{[(2R)-2-azaniumyl-2-carboxylatoethyl]sulfanyl}butanoate  (cytosol)
   Genes: NZ_CP042582_1_2003125_2001788

Genes: NZ_CP042582_1_2001682_2000567, NZ_CP042582_1_2053020_2051755, NZ_CP042582_1_2345507_2344350, NZ_CP042582_1_3045948_3047219, NZ_CP042582_1_3414638_3413553, NZ_CP042582_1_4412804_4411545, NZ_CP042582_1_4787414_4786149, NZ_CP042582_1_4916382_4915231, NZ_CP042582_1_2003125_2001788, NZ_CP042582_1_2053017_2051752, NZ_CP042582_1_2345528_2344353, NZ_CP042582_1_4412798_4411539, NZ_CP042582_1_4787369_4786146, NZ_CP042582_1_4916382_4915234

Subsystem: L-cysteine biosynthesis III (from L-homocysteine)